Coenzyme metabolism > prenylquinone biosynthesis > plastoquinone biosynthesis > homogentisate solanesyltransferase (HST)
Lactuca sativa, MapMan bin assignment (PLAZA 5.0)

Identifier: 7.8.4.1
Parent bin: Coenzyme metabolism > prenylquinone biosynthesis > plastoquinone biosynthesis

Genes assigned to this bin (1):
- Lsat_1_v5_gn_6_37600
